N-Acetylneuraminate, N-Acetylmannosamine, and N-Acetylglucosamine Degradation (SMP0471759)

Organism: Tatumella ptyseos ATCC 33301
Category: Metabolite Pathway / Metabolic
Propagated by homology from SMP0002044

Description
The degradation of N-acetylneuraminate begins with its incorporation into the cytosol through a hydrogen symporter. Once inside the cytosol it is degraded by a N-acetylneuraminate lyase resulting in a release of a pyruvic acid and N-acetymannosamine. The latter compound is phosphorylated by an ATP driven N-Acetylmannosamine kinase resulting in the release of an ADP, a hydrogen ion and a N-Acetyl-D-mannosamine 6-phosphate. This phosphorylated compound is then metabolized by a putative N-acetylmannosamine-6-phosphate 2-epimerase resulting in the release of a N-Acetyl-D-glucosamine 6-phosphate. This compound is then deacetylated through a N-acetylglucosamine-6-phosphate deacetylase resulting in the release of an Acetic acid and a glucosamine 6-phosphate This compound can then be deaminated through a glucosamine-6-phosphate deaminase resulting in the release of an ammonium and a beta-D-fructofuranose 6-phosphate which can then be incorporated into the glycolysis pathway.

Reactions among these elements
1. Glucosamine 6-phosphate => D-glucosamine 6-phosphate

Proteins
Pyruvate dehydrogenase

Genes in the diagram
GTPT_0502, dapA, GTPT_2336, guaB, guaD, nagB

Compounds and other labels in the diagram
Acetic acid; Adenosine diphosphate; Adenosine triphosphate; Ammonium; D-glucosamine 6-phosphate; Glucosamine 6-phosphate; Hydrogen Ion; N-Acetyl-D-Glucosamine 6-Phosphate; N-Acetyl-D-mannosamine 6-phosphate; N-Acetylmannosamine; N-Acetylneuraminic acid; Pyruvic acid; Water; β-D-fructofuranose 6-phosphate